Pathway: Ascorbate and aldarate metabolism - Paracidovorax citrulli
KEGG pathway aav00053
Organism: Paracidovorax citrulli (Prokaryotes > Bacteria > Betaproteobacteria > Paracidovorax)
Genes are placed on KEGG's reference pathway by orthology. The organism may not use every step.
Class: Metabolism > Carbohydrate metabolism

[Reactions]
- L-Gulonate <=> L-Gulono-1,4-lactone. L-Gulono-1,4-lactone + H2O <=> L-Gulonate (R02933, EC 3.1.1.17). Catalysed by gluconolactonase: Aave_2596.
- D-Glucuronolactone <=> D-Glucarate. D-Glucuronolactone + NAD+ + 2 H2O <=> D-Glucarate + NADH + H+ (R02957, EC 1.2.1.3). Catalysed by aldehyde dehydrogenase (NAD+): Aave_2664, Aave_2805.
- D-Glucarate <=> 5-Dehydro-4-deoxy-D-glucarate. D-Glucarate <=> 5-Dehydro-4-deoxy-D-glucarate + H2O (R02752, EC 4.2.1.40). Catalysed by glucarate dehydratase: Aave_3623.
- 5-Dehydro-4-deoxy-D-glucarate <=> 2,5-Dioxopentanoate. 5-Dehydro-4-deoxy-D-glucarate <=> 2,5-Dioxopentanoate + H2O + CO2 (R02279, EC 4.2.1.41). Catalysed by 5-dehydro-4-deoxyglucarate dehydratase: Aave_2587.
- 2,5-Dioxopentanoate <=> 2-Oxoglutarate. 2,5-Dioxopentanoate + NADP+ + H2O <=> 2-Oxoglutarate + NADPH + H+ (R00264, EC 1.2.1.3). Catalysed by aldehyde dehydrogenase (NAD+): Aave_2664, Aave_2805.
- D-Glucarate <=> 2-Dehydro-3-deoxy-D-glucarate. D-Glucarate <=> 2-Dehydro-3-deoxy-D-glucarate + H2O (R08056, EC 4.2.1.40). Catalysed by glucarate dehydratase: Aave_3623.
- 2-Dehydro-3-deoxy-L-arabinonate <=> 2,5-Dioxopentanoate. 2-Dehydro-3-deoxy-L-arabinonate <=> 2,5-Dioxopentanoate + H2O (R02278, EC 4.2.1.43). Catalysed by 2-keto-3-deoxy-L-arabinonate dehydratase: Aave_2247.
- D-Galacturonate => D-Galactaro-1,5-lactone. D-Galacturonate + NAD+ <=> D-Galactaro-1,5-lactone + NADH + H+ (R10841, EC 1.1.1.203). Catalysed by uronate dehydrogenase: Aave_2590.
- L-Arabinonate <=> 2-Dehydro-3-deoxy-L-arabinonate. L-Arabinonate <=> 2-Dehydro-3-deoxy-L-arabinonate + H2O (R02522, EC 4.2.1.25). Catalysed by L-arabonate dehydrase: Aave_2248.
- D-Galactarate <=> 5-Dehydro-4-deoxy-D-glucarate. D-Galactarate <=> 5-Dehydro-4-deoxy-D-glucarate + H2O (R05608, EC 4.2.1.42). Catalysed by galactarate dehydratase: Aave_2595.
